Peptidoglycan biosynthesis in Marilutibacter alkalisoli

Class: Cell wall biogenesis. Proteins placed by automatic annotation (unreviewed entries).

Member: D-alanine--D-alanine ligase (EC 6.3.2.4). Genes: ddl (FKV23_13305, A0A514BUA7)
  2 D-alanine + ATP = D-alanyl-D-alanine + ADP + phosphate + H(+) [RHEA:11224]
Member: UDP-N-acetylmuramate dehydrogenase (EC 1.3.1.98). Genes: murB (FKV23_10540, A0A514BSV0)
  UDP-N-acetyl-alpha-D-muramate + NADP(+) = UDP-N-acetyl-3-O-(1-carboxyvinyl)-alpha-D-glucosamine + NADPH + H(+) [RHEA:12248]
Member: UDP-N-acetylglucosamine 1-carboxyvinyltransferase (EC 2.5.1.7). Genes: murA (FKV23_03940, A0A514BPP0)
  phosphoenolpyruvate + UDP-N-acetyl-alpha-D-glucosamine = UDP-N-acetyl-3-O-(1-carboxyvinyl)-alpha-D-glucosamine + phosphate [RHEA:18681]
Member: UDP-N-acetylmuramate--L-alanine ligase (EC 6.3.2.8). Genes: murC (FKV23_13310, A0A514BU79)
  UDP-N-acetyl-alpha-D-muramate + L-alanine + ATP = UDP-N-acetyl-alpha-D-muramoyl-L-alanine + ADP + phosphate + H(+) [RHEA:23372]
Member: UDP-N-acetylmuramoyl-L-alanyl-D-glutamate--2,6-diaminopimelate ligase (EC 6.3.2.13). Genes: murE (FKV23_13335, A0A514BU67)
  UDP-N-acetyl-alpha-D-muramoyl-L-alanyl-D-glutamate + meso-2,6-diaminopimelate + ATP = UDP-N-acetyl-alpha-D-muramoyl-L-alanyl-gamma-D-glutamyl-meso-2,6-diaminopimelate + ADP + phosphate + H(+) [RHEA:23676]
Member: peptidoglycan glycosyltransferase (EC 2.4.99.28). Genes: FKV23_02960 (A0A514BP57), mtgA (FKV23_03665, A0A514BPJ0), pbpC (FKV23_07260, A0A514BRB1), mrcB (FKV23_12545, A0A514BTW2), ftsW (FKV23_13320, A0A514BUG4), rodA (FKV23_14665, A0A514BUV7)
  [GlcNAc-(1->4)-Mur2Ac(oyl-L-Ala-gamma-D-Glu-L-Lys-D-Ala-D-Ala)](n)-di-trans,octa-cis-undecaprenyl diphosphate + beta-D-GlcNAc-(1->4)-Mur2Ac(oyl-L-Ala-gamma-D-Glu-L-Lys-D-Ala-D-Ala)-di-trans,octa-cis-undecaprenyl diphosphate = [GlcNAc-(1->4)-Mur2Ac(oyl-L-Ala-gamma-D-Glu-L-Lys-D-Ala-D-Ala)](n+1)-di-trans,octa-cis-undecaprenyl diphosphate + di-trans,octa-cis-undecaprenyl diphosphate + H(+) [RHEA:23708]
Member: UDP-N-acetylmuramoyl-tripeptide--D-alanyl-D-alanine ligase (EC 6.3.2.10). Genes: murF (FKV23_13330, A0A514BUD7)
  D-alanyl-D-alanine + UDP-N-acetyl-alpha-D-muramoyl-L-alanyl-gamma-D-glutamyl-meso-2,6-diaminopimelate + ATP = UDP-N-acetyl-alpha-D-muramoyl-L-alanyl-gamma-D-glutamyl-meso-2,6-diaminopimeloyl-D-alanyl-D-alanine + ADP + phosphate + H(+) [RHEA:28374]
Member: phospho-N-acetylmuramoyl-pentapeptide-transferase (EC 2.7.8.13). Genes: mraY (FKV23_13325, A0A514BUB0)
  UDP-N-acetyl-alpha-D-muramoyl-L-alanyl-gamma-D-glutamyl-meso-2,6-diaminopimeloyl-D-alanyl-D-alanine + di-trans,octa-cis-undecaprenyl phosphate = di-trans,octa-cis-undecaprenyl diphospho-N-acetyl-alpha-D-muramoyl-L-alanyl-D-glutamyl-meso-2,6-diaminopimeloyl-D-alanyl-D-alanine + UMP [RHEA:28386]
Member: undecaprenyldiphospho-muramoylpentapeptide beta-N-acetylglucosaminyltransferase (EC 2.4.1.227). Genes: murG (FKV23_13315, A0A514BU69)
  di-trans,octa-cis-undecaprenyl diphospho-N-acetyl-alpha-D-muramoyl-L-alanyl-D-glutamyl-meso-2,6-diaminopimeloyl-D-alanyl-D-alanine + UDP-N-acetyl-alpha-D-glucosamine = di-trans,octa-cis-undecaprenyl diphospho-[N-acetyl-alpha-D-glucosaminyl-(1->4)]-N-acetyl-alpha-D-muramoyl-L-alanyl-D-glutamyl-meso-2,6-diaminopimeloyl-D-alanyl-D-alanine + UDP + H(+) [RHEA:31227]
Member: UDP-N-acetyl-alpha-D-muramoyl-L-alanyl-L-glutamate epimerase (EC 5.1.1.23). Genes: murL (FKV23_04205, A0A514BQV2)
  UDP-N-acetyl-alpha-D-muramoyl-L-alanyl-L-glutamate + ATP + H2O = UDP-N-acetyl-alpha-D-muramoyl-L-alanyl-D-glutamate + AMP + diphosphate + H(+) [RHEA:58812]
Member: UDP-N-acetylmuramoyl-L-alanine--L-glutamate ligase (EC 6.3.2.53). Genes: murD2 (FKV23_04210, A0A514BPT9)
  UDP-N-acetyl-alpha-D-muramoyl-L-alanine + L-glutamate + ATP = UDP-N-acetyl-alpha-D-muramoyl-L-alanyl-L-glutamate + ADP + phosphate + H(+) [RHEA:58816]
Other members. Genes: murJ (FKV23_11225, A0A514BT60), FKV23_14650 (A0A514BUY7), ftsI (FKV23_13340, A0A514BVA1)
